Protoporphyrin-IX biosynthesis in Patagioenas fasciata monilis

Class: Porphyrin-containing compound metabolism. Proteins placed by automatic annotation (unreviewed entries).

Sub-pathway: 5-aminolevulinate from glycine
Step 1 of 1: 5-aminolevulinate synthase (EC 2.3.1.37). Genes: ALAS1 (AV530_004223, A0A1V4K8L4)
  succinyl-CoA + glycine + H(+) = 5-aminolevulinate + CO2 + CoA [RHEA:12921]

Sub-pathway: coproporphyrinogen-III from 5-aminolevulinate
Step 1 of 4: porphobilinogen synthase (EC 4.2.1.24). Genes: ALAD (AV530_002142, A0A1V4J7F3)
  2 5-aminolevulinate = porphobilinogen + 2 H2O + H(+) [RHEA:24064]
Step 2 of 4: hydroxymethylbilane synthase (EC 2.5.1.61). Genes: HMBS (AV530_013816, A0A1V4J966)
  4 porphobilinogen + H2O = hydroxymethylbilane + 4 NH4(+) [RHEA:13185]
Step 3 of 4: uroporphyrinogen-III synthase (EC 4.2.1.75). Genes: UROS (AV530_015578, A0A1V4KHY3)
  hydroxymethylbilane = uroporphyrinogen III + H2O [RHEA:18965]
Step 4 of 4: uroporphyrinogen decarboxylase (EC 4.1.1.37). Genes: UROD (AV530_007245, A0A1V4JX84)
  uroporphyrinogen III + 4 H(+) = coproporphyrinogen III + 4 CO2 [RHEA:19865]
  uroporphyrinogen I + 4 H(+) = coproporphyrinogen I + 4 CO2 [RHEA:31239]

Sub-pathway: protoporphyrinogen-IX from coproporphyrinogen-III (O2 route)
Step 1 of 1: coproporphyrinogen oxidase (EC 1.3.3.3). Genes: CPOX (AV530_016691, A0A1V4J3V7)
  coproporphyrinogen III + O2 + 2 H(+) = protoporphyrinogen IX + 2 CO2 + 2 H2O [RHEA:18257]

Sub-pathway: protoporphyrin-IX from protoporphyrinogen-IX
Step 1 of 1: protoporphyrinogen oxidase (EC 1.3.3.4). Genes: PPOX (AV530_017807, A0A1V4JHN7)
  protoporphyrinogen IX + 3 O2 = protoporphyrin IX + 3 H2O2 [RHEA:25576]
